Fatty acid biosynthesis - Thermosipho sp. 1070
KEGG pathway ther00061
Organism: Thermosipho sp. 1070 (Prokaryotes > Bacteria > Thermotogota > Thermosipho)
Genes are placed on KEGG's reference pathway by orthology. The organism may not use every step.
Class: Metabolism > Lipid metabolism

Fatty acid biosynthesis, elongation (module M00083, complete in this genome):
Step 1: Acetyl-[acyl-carrier protein] + Malonyl-[acyl-carrier protein] => Acetoacetyl-[acp]. Acetyl-[acyl-carrier protein] + Malonyl-[acyl-carrier protein] <=> Acetoacetyl-[acp] + CO2 + Acyl-carrier protein (R04355, EC 2.3.1.179). Catalysed by 3-oxoacyl-[acyl-carrier-protein] synthase II: Y592_08450.
Step 2: Acetoacetyl-[acp] <=> (3R)-3-Hydroxybutanoyl-[acyl-carrier protein]. (3R)-3-Hydroxybutanoyl-[acyl-carrier protein] + NADP+ <=> Acetoacetyl-[acp] + NADPH + H+ (R04533, EC 1.1.1.100). Catalysed by 3-oxoacyl-[acyl-carrier protein] reductase: Y592_00735.
Step 3: (3R)-3-Hydroxybutanoyl-[acyl-carrier protein] <=> But-2-enoyl-[acyl-carrier protein]. (3R)-3-Hydroxybutanoyl-[acyl-carrier protein] <=> But-2-enoyl-[acyl-carrier protein] + H2O (R04428, EC 4.2.1.59). Catalysed by 3-hydroxyacyl-[acyl-carrier-protein] dehydratase: Y592_08445.
Step 4: But-2-enoyl-[acyl-carrier protein] <=> Butyryl-[acp]. Butyryl-[acp] + NAD+ <=> But-2-enoyl-[acyl-carrier protein] + NADH + H+ (R04429, EC 1.3.1.9). Catalysed by enoyl-[acyl-carrier protein] reductase II: Y592_08440.
Step 5: Butyryl-[acp] + Malonyl-[acyl-carrier protein] => 3-Oxohexanoyl-[acp]. Butyryl-[acp] + Malonyl-[acyl-carrier protein] <=> 3-Oxohexanoyl-[acp] + CO2 + Acyl-carrier protein (R04952, EC 2.3.1.179). Catalysed by 3-oxoacyl-[acyl-carrier-protein] synthase II: Y592_08450.
Step 6: 3-Oxohexanoyl-[acp] <=> (3R)-3-Hydroxyhexanoyl-[acyl-carrier protein]. (3R)-3-Hydroxyhexanoyl-[acyl-carrier protein] + NADP+ <=> 3-Oxohexanoyl-[acp] + NADPH + H+ (R04953, EC 1.1.1.100). Catalysed by 3-oxoacyl-[acyl-carrier protein] reductase: Y592_00735.
Step 7: (3R)-3-Hydroxyhexanoyl-[acyl-carrier protein] <=> trans-Hex-2-enoyl-[acp]. (3R)-3-Hydroxyhexanoyl-[acyl-carrier protein] <=> trans-Hex-2-enoyl-[acp] + H2O (R04954, EC 4.2.1.59). Catalysed by 3-hydroxyacyl-[acyl-carrier-protein] dehydratase: Y592_08445.
Step 8: trans-Hex-2-enoyl-[acp] <=> Hexanoyl-[acp]. Hexanoyl-[acp] + NAD+ <=> trans-Hex-2-enoyl-[acp] + NADH + H+ (R04955, EC 1.3.1.9). Catalysed by enoyl-[acyl-carrier protein] reductase II: Y592_08440.
Step 9: Hexanoyl-[acp] + Malonyl-[acyl-carrier protein] => 3-Oxooctanoyl-[acp]. Hexanoyl-[acp] + Malonyl-[acyl-carrier protein] <=> 3-Oxooctanoyl-[acp] + CO2 + Acyl-carrier protein (R04957, EC 2.3.1.179). Catalysed by 3-oxoacyl-[acyl-carrier-protein] synthase II: Y592_08450.
Step 10: 3-Oxooctanoyl-[acp] <=> (3R)-3-Hydroxyoctanoyl-[acyl-carrier protein]. (3R)-3-Hydroxyoctanoyl-[acyl-carrier protein] + NADP+ <=> 3-Oxooctanoyl-[acp] + NADPH + H+ (R04536, EC 1.1.1.100). Catalysed by 3-oxoacyl-[acyl-carrier protein] reductase: Y592_00735.
Step 11: (3R)-3-Hydroxyoctanoyl-[acyl-carrier protein] <=> trans-Oct-2-enoyl-[acp]. (3R)-3-Hydroxyoctanoyl-[acyl-carrier protein] <=> trans-Oct-2-enoyl-[acp] + H2O (R04537, EC 4.2.1.59). Catalysed by 3-hydroxyacyl-[acyl-carrier-protein] dehydratase: Y592_08445.
Step 12: trans-Oct-2-enoyl-[acp] <=> Octanoyl-[acp]. Octanoyl-[acp] + NAD+ <=> trans-Oct-2-enoyl-[acp] + NADH + H+ (R04958, EC 1.3.1.9). Catalysed by enoyl-[acyl-carrier protein] reductase II: Y592_08440.
Step 13: Octanoyl-[acp] + Malonyl-[acyl-carrier protein] => 3-Oxodecanoyl-[acp]. Octanoyl-[acp] + Malonyl-[acyl-carrier protein] <=> 3-Oxodecanoyl-[acp] + CO2 + Acyl-carrier protein (R04960, EC 2.3.1.179). Catalysed by 3-oxoacyl-[acyl-carrier-protein] synthase II: Y592_08450.
Step 14: 3-Oxodecanoyl-[acp] <=> (3R)-3-Hydroxydecanoyl-[acyl-carrier protein]. (3R)-3-Hydroxydecanoyl-[acyl-carrier protein] + NADP+ <=> 3-Oxodecanoyl-[acp] + NADPH (R04534, EC 1.1.1.100). Catalysed by 3-oxoacyl-[acyl-carrier protein] reductase: Y592_00735.
Step 15: (3R)-3-Hydroxydecanoyl-[acyl-carrier protein] <=> trans-Dec-2-enoyl-[acp]. (3R)-3-Hydroxydecanoyl-[acyl-carrier protein] <=> trans-Dec-2-enoyl-[acp] + H2O (R04535, EC 4.2.1.59). Catalysed by 3-hydroxyacyl-[acyl-carrier-protein] dehydratase: Y592_08445.
Step 16: trans-Dec-2-enoyl-[acp] <=> Decanoyl-[acp]. Decanoyl-[acp] + NAD+ <=> trans-Dec-2-enoyl-[acp] + NADH + H+ (R04961, EC 1.3.1.9). Catalysed by enoyl-[acyl-carrier protein] reductase II: Y592_08440.
Step 17: Decanoyl-[acp] + Malonyl-[acyl-carrier protein] => 3-Oxododecanoyl-[acp]. Decanoyl-[acp] + Malonyl-[acyl-carrier protein] <=> 3-Oxododecanoyl-[acp] + CO2 + Acyl-carrier protein (R04963, EC 2.3.1.179). Catalysed by 3-oxoacyl-[acyl-carrier-protein] synthase II: Y592_08450.
Step 18: 3-Oxododecanoyl-[acp] <=> (3R)-3-Hydroxydodecanoyl-[acyl-carrier protein]. (3R)-3-Hydroxydodecanoyl-[acyl-carrier protein] + NADP+ <=> 3-Oxododecanoyl-[acp] + NADPH + H+ (R04964, EC 1.1.1.100). Catalysed by 3-oxoacyl-[acyl-carrier protein] reductase: Y592_00735.
Step 19: (3R)-3-Hydroxydodecanoyl-[acyl-carrier protein] <=> trans-Dodec-2-enoyl-[acp]. (3R)-3-Hydroxydodecanoyl-[acyl-carrier protein] <=> trans-Dodec-2-enoyl-[acp] + H2O (R04965, EC 4.2.1.59). Catalysed by 3-hydroxyacyl-[acyl-carrier-protein] dehydratase: Y592_08445.
Step 20: trans-Dodec-2-enoyl-[acp] <=> Dodecanoyl-[acyl-carrier protein]. Dodecanoyl-[acyl-carrier protein] + NAD+ <=> trans-Dodec-2-enoyl-[acp] + NADH + H+ (R04724, EC 1.3.1.9). Catalysed by enoyl-[acyl-carrier protein] reductase II: Y592_08440.
Step 21: Dodecanoyl-[acyl-carrier protein] + Malonyl-[acyl-carrier protein] => 3-Oxotetradecanoyl-[acp]. Dodecanoyl-[acyl-carrier protein] + Malonyl-[acyl-carrier protein] <=> 3-Oxotetradecanoyl-[acp] + CO2 + Acyl-carrier protein (R04726, EC 2.3.1.179). Catalysed by 3-oxoacyl-[acyl-carrier-protein] synthase II: Y592_08450.
Step 22: 3-Oxotetradecanoyl-[acp] <=> (3R)-3-Hydroxytetradecanoyl-[acyl-carrier protein]. (3R)-3-Hydroxytetradecanoyl-[acyl-carrier protein] + NADP+ <=> 3-Oxotetradecanoyl-[acp] + NADPH + H+ (R04566, EC 1.1.1.100). Catalysed by 3-oxoacyl-[acyl-carrier protein] reductase: Y592_00735.
Step 23: (3R)-3-Hydroxytetradecanoyl-[acyl-carrier protein] <=> trans-Tetradec-2-enoyl-[acp]. (3R)-3-Hydroxytetradecanoyl-[acyl-carrier protein] <=> trans-Tetradec-2-enoyl-[acp] + H2O (R04568, EC 4.2.1.59). Catalysed by 3-hydroxyacyl-[acyl-carrier-protein] dehydratase: Y592_08445.
Step 24: trans-Tetradec-2-enoyl-[acp] <=> Tetradecanoyl-[acp]. Tetradecanoyl-[acp] + NAD+ <=> trans-Tetradec-2-enoyl-[acp] + NADH + H+ (R04966, EC 1.3.1.9). Catalysed by enoyl-[acyl-carrier protein] reductase II: Y592_08440.
Step 25: Tetradecanoyl-[acp] + Malonyl-[acyl-carrier protein] => 3-Oxohexadecanoyl-[acp]. Tetradecanoyl-[acp] + Malonyl-[acyl-carrier protein] <=> 3-Oxohexadecanoyl-[acp] + CO2 + Acyl-carrier protein (R04968, EC 2.3.1.179). Catalysed by 3-oxoacyl-[acyl-carrier-protein] synthase II: Y592_08450.
Step 26: 3-Oxohexadecanoyl-[acp] <=> (3R)-3-Hydroxypalmitoyl-[acyl-carrier protein]. (3R)-3-Hydroxypalmitoyl-[acyl-carrier protein] + NADP+ <=> 3-Oxohexadecanoyl-[acp] + NADPH + H+ (R04543, EC 1.1.1.100). Catalysed by 3-oxoacyl-[acyl-carrier protein] reductase: Y592_00735.
Step 27: (3R)-3-Hydroxypalmitoyl-[acyl-carrier protein] <=> trans-Hexadec-2-enoyl-[acp]. (3R)-3-Hydroxypalmitoyl-[acyl-carrier protein] <=> trans-Hexadec-2-enoyl-[acp] + H2O (R04544, EC 4.2.1.59). Catalysed by 3-hydroxyacyl-[acyl-carrier-protein] dehydratase: Y592_08445.
Step 28: trans-Hexadec-2-enoyl-[acp] <=> Hexadecanoyl-[acp]. Hexadecanoyl-[acp] + NAD+ <=> trans-Hexadec-2-enoyl-[acp] + NADH + H+ (R04969, EC 1.3.1.9). Catalysed by enoyl-[acyl-carrier protein] reductase II: Y592_08440.

Further reactions:
  Malonyl-CoA => Malonyl-[acyl-carrier protein]. Malonyl-CoA + Acyl-carrier protein <=> CoA + Malonyl-[acyl-carrier protein] (R01626, EC 2.3.1.39). Catalysed by [acyl-carrier-protein] S-malonyltransferase: Y592_08430.
  Acyl-[acyl-carrier protein] + Malonyl-[acyl-carrier protein] => 3-Oxoacyl-[acyl-carrier protein]. Acyl-[acyl-carrier protein] + Malonyl-[acyl-carrier protein] <=> 3-Oxoacyl-[acyl-carrier protein] + CO2 + Acyl-carrier protein (R02768, EC 2.3.1.179). Catalysed by 3-oxoacyl-[acyl-carrier-protein] synthase II: Y592_08450.
  3-Oxoacyl-[acyl-carrier protein] <=> (3R)-3-Hydroxyacyl-[acyl-carrier protein]. (3R)-3-Hydroxyacyl-[acyl-carrier protein] + NADP+ <=> 3-Oxoacyl-[acyl-carrier protein] + NADPH + H+ (R02767, EC 1.1.1.100). Catalysed by 3-oxoacyl-[acyl-carrier protein] reductase: Y592_00735.
  (3R)-3-Hydroxyacyl-[acyl-carrier protein] <=> trans-2,3-Dehydroacyl-[acyl-carrier protein]. (3R)-3-Hydroxyacyl-[acyl-carrier protein] <=> trans-2,3-Dehydroacyl-[acyl-carrier protein] + H2O (R10208, EC 4.2.1.59). Catalysed by 3-hydroxyacyl-[acyl-carrier-protein] dehydratase: Y592_08445.
  trans-2,3-Dehydroacyl-[acyl-carrier protein] <=> Acyl-[acyl-carrier protein]. Acyl-[acyl-carrier protein] + NAD+ <=> trans-2,3-Dehydroacyl-[acyl-carrier protein] + NADH + H+ (R01403, EC 1.3.1.9). Catalysed by enoyl-[acyl-carrier protein] reductase II: Y592_08440.
  Hexadecanoyl-[acp] + Malonyl-[acyl-carrier protein] => 3-Oxostearoyl-[acp]. Hexadecanoyl-[acp] + Malonyl-[acyl-carrier protein] <=> 3-Oxostearoyl-[acp] + Acyl-carrier protein + CO2 (R07762, EC 2.3.1.179). Catalysed by 3-oxoacyl-[acyl-carrier-protein] synthase II: Y592_08450.
  3-Oxostearoyl-[acp] <=> (3R)-3-Hydroxyoctadecanoyl-[acyl-carrier protein]. 3-Oxostearoyl-[acp] + NADPH + H+ <=> (3R)-3-Hydroxyoctadecanoyl-[acyl-carrier protein] + NADP+ (R07763, EC 1.1.1.100). Catalysed by 3-oxoacyl-[acyl-carrier protein] reductase: Y592_00735.
  (3R)-3-Hydroxyoctadecanoyl-[acyl-carrier protein] <=> (2E)-Octadecenoyl-[acp]. (3R)-3-Hydroxyoctadecanoyl-[acyl-carrier protein] <=> (2E)-Octadecenoyl-[acp] + H2O (R07764, EC 2.3.1.-, 4.2.1.-). Catalysed by 3-hydroxyacyl-[acyl-carrier-protein] dehydratase: Y592_08445.
  (2E)-Octadecenoyl-[acp] <=> Octadecanoyl-[acyl-carrier protein]. (2E)-Octadecenoyl-[acp] + NADH + H+ <=> Octadecanoyl-[acyl-carrier protein] + NAD+ (R07765, EC 1.3.1.9). Catalysed by enoyl-[acyl-carrier protein] reductase II: Y592_08440.

Other genes on the map:
  Y592_08295: acyl carrier protein [K02078]
  Y592_02670: acyl carrier protein [K02078]

Modules complete in this genome:
  Fatty acid biosynthesis, elongation (M00083)
